One subsystem of EMBL GEMs Hymenobacter psychrophilus CGMCC 1 8975, a genome-scale metabolic model of Hymenobacter psychrophilus CGMCC 1 8975: 5 reactions and 3 genes.
The model file names no subsystems; reactions are grouped by the subsystem or pathway that their identifiers have in BiGG, VMH, KEGG or MetaCyc, so a group may be only a fragment of its pathway.

reaction | equation | compartment | EC | gene rule | PMID
Aldehyde dehydrogenase  propanal  NAD | H2O + Nicotinamide adenine dinucleotide + Propanal -> 2 H+ + Nicotinamide adenine dinucleotide - reduced + Propionate (n-C3:0) | cytosol | - | WP_092741018.1 or WP_092741566.1 | -
Aldehyde dehydrogenase  aminoacetaldehyde  NAD | H2O + Nicotinamide adenine dinucleotide + Aminoacetaldehyde -> Glycine + H+ + Nicotinamide adenine dinucleotide - reduced | cytosol | - | WP_092741018.1 or WP_092741566.1 | -
Aldehyde dehydrogenase  hexanal  NAD | H2O + Nicotinamide adenine dinucleotide + Hexanal -> 2 H+ + Hexanoate (n-C6:0) + Nicotinamide adenine dinucleotide - reduced | cytosol | 1.2.1.3, 1.2.1.36, 1.2.1.48 | WP_092741018.1 or WP_092741566.1 | -
Arabinose reductase | L-Arabinose + H+ + Nicotinamide adenine dinucleotide phosphate - reduced <-> Nicotinamide adenine dinucleotide phosphate + L Arabinitol | cytosol | 1.1.1.2, 1.1.1.21 | WP_092737309.1 | -
FORAMD | H2O + Formamide -> Formate + Ammonium | cytosol | 3.5.1.49 | - | -

Subsystem: Carbohydrates and related molecules